Ether lipid metabolism in unclassified Butyricimonas (metagenomic species pangenome msp_1582)
Subsystem of Gut microbiome atlas model msp_1582, a genome-scale metabolic model of unclassified Butyricimonas (metagenomic species pangenome msp_1582). It holds 3 reactions.
The model file names no subsystems; reactions are grouped by the subsystem or pathway that their identifiers have in BiGG, VMH, KEGG or MetaCyc, so a group may be only a fragment of its pathway.

1. Acetyl-CoA:1-alkyl-sn-glycero-3-phosphate 2-O-acetyltransferase, EC 2.3.1.51
   Acyl-CoA + 1-Alkyl-sn-glycero-3-phosphate → CoA + 2-Acyl-1-alkyl-sn-glycero-3-phosphate  (cytosol)

2. Plasmenylethanolamine 2-acylhydrolase, EC 3.1.1.4
   H2O + Plasmenylethanolamine → Carboxylic acid + H+ + 1-Alkenylglycerophosphoethanolamine  (cytosol)

3. Plasmanylcholine 2-acylhydrolase, EC 3.1.1.4
   H2O + 1-Radyl-2-acyl-sn-glycero-3-phosphocholine → Carboxylic acid + H+ + 1-Alkyl-sn-glycero-3-phosphocholine  (cytosol)